MapMan bin: Lipid metabolism > fatty acid biosynthesis > citrate shuttle > ATP-dependent citrate lyase heterodimer
Species: Erigeron canadensis
Database: MapMan bin assignment (PLAZA 5.0)
Identifier: 5.1.1.2
Parent bin: Lipid metabolism > fatty acid biosynthesis > citrate shuttle
Child terms with annotated genes: Lipid metabolism > fatty acid biosynthesis > citrate shuttle > ATP-dependent citrate lyase heterodimer > alpha chain (2); Lipid metabolism > fatty acid biosynthesis > citrate shuttle > ATP-dependent citrate lyase heterodimer > beta chain (3)

Lipid metabolism > fatty acid biosynthesis > citrate shuttle > ATP-dependent citrate lyase heterodimer > alpha chain (2):
ECA246G2900 ECA234G3088

Lipid metabolism > fatty acid biosynthesis > citrate shuttle > ATP-dependent citrate lyase heterodimer > beta chain (3):
ECA246G2451, ECA233G0939, ECA248G3708
